A KEGG organism pathway
Organism: Euhalothece natronophila (Prokaryotes > Bacteria > Cyanobacteriota > Euhalothece)
Projected from a reference pathway through KEGG orthologs, so not all of it need apply to this organism.
Only part of this genome's gene assignments is listed here.

## Genes
  FRE64_05760: 50S ribosomal protein L1 [K02863]
  rplK (FRE64_05765): large subunit ribosomal protein L11 [K02867]
  rplM (FRE64_09345): 50S ribosomal protein L13 [K02871]
  rplN (FRE64_09260): large subunit ribosomal protein L14 [K02874]
  FRE64_09295: 50S ribosomal protein L15 [K02876]
  rplP (FRE64_09245): large subunit ribosomal protein L16 [K02878]
  rplT (FRE64_08225): large subunit ribosomal protein L20 [K02887]
  rplU (FRE64_12310): large subunit ribosomal protein L21 [K02888]
  FRE64_08205: 50S ribosomal protein L25/general stress protein Ctc [K02897]
  FRE64_13735: 50S ribosomal protein L28 [K02902]
  FRE64_09355: 50S ribosomal protein L31 [K02909]
  rpmG (FRE64_11520): large subunit ribosomal protein L33 [K02913]
  rpmH (FRE64_07950): large subunit ribosomal protein L34 [K02914]
  rpmI (FRE64_08220): large subunit ribosomal protein L35 [K02916]
  rpmJ (FRE64_09315): large subunit ribosomal protein L36 [K02919]
  rplD (FRE64_09215): large subunit ribosomal protein L4 [K02926]
  rplE (FRE64_09270): large subunit ribosomal protein L5 [K02931]
  rpsK (FRE64_09325): small subunit ribosomal protein S11 [K02948]
  rpsM (FRE64_09320): small subunit ribosomal protein S13 [K02952]
  rpsN (FRE64_13580): small subunit ribosomal protein S14 [K02954]
  rpsO (FRE64_01970): small subunit ribosomal protein S15 [K02956]
  rpsP (FRE64_10945): small subunit ribosomal protein S16 [K02959]
  rpsQ (FRE64_09255): small subunit ribosomal protein S17 [K02961]
  rpsR (FRE64_11515): small subunit ribosomal protein S18 [K02963]
  rpsS (FRE64_09230): small subunit ribosomal protein S19 [K02965]
  rpsB (FRE64_06845): small subunit ribosomal protein S2 [K02967]
  rpsC (FRE64_09240): small subunit ribosomal protein S3 [K02982]
  rpsD (FRE64_13205): small subunit ribosomal protein S4 [K02986]
  rpsE (FRE64_09290): small subunit ribosomal protein S5 [K02988]
  rpsF (FRE64_04270): small subunit ribosomal protein S6 [K02990]
  rpsG (FRE64_11640): small subunit ribosomal protein S7 [K02992]
  rpsH (FRE64_09275): small subunit ribosomal protein S8 [K02994]
  rpsI (FRE64_09350): small subunit ribosomal protein S9 [K02996]

The pathway described above: Ribosome - Euhalothece natronophila
KEGG pathway enn03010
Class: Genetic Information Processing > Translation
